One subsystem of EMBL GEMs Halocynthiibacter arcticus PAMC 20958, a genome-scale metabolic model of Halocynthiibacter arcticus PAMC 20958: 4 reactions and 6 genes.
The model file names no subsystems; reactions are grouped by the subsystem or pathway that their identifiers have in BiGG, VMH, KEGG or MetaCyc, so a group may be only a fragment of its pathway.

1. Amidase, EC 3.5.1.4
   H2O + Acetamide => Acetate + Ammonium  (cytosol)
   Genes: WP_039000088.1 or WP_039003855.1

2. Choline dehydrogenase, EC 1.1.1.1
   Choline + NAD+ => Betaine aldehyde + H+ + NADH  (cytosol)
   Genes: WP_039000176.1

3. D amino acid oxidase, EC 1.4.3.3
   D-Alanine + H2O + O2 => Hydrogen peroxide + Ammonium + Pyruvate  (cytosol)
   Genes: WP_039001838.1

4. G glutamyltransferase, EC 2.3.2.2
   L-Alanine + Reduced glutathione => Cys-Gly + 5 L Glutamyl L alanine  (cytosol)
   Genes: WP_039003376.1 and WP_039003806.1

Subsystem: Other Amino Acid Metabolism